EMBL GEMs Sinosporangium album CPCC 201354: Amino acids and related molecules
Organism: Sinosporangium album CPCC 201354
8 reactions and 6 genes.
The model file names no subsystems; reactions are grouped by the subsystem or pathway that their identifiers have in BiGG, VMH, KEGG or MetaCyc, so a group may be only a fragment of its pathway.

1. Arginase, EC 3.5.3.1
   L-Arginine + H2O → Urea + L Ornithine  (cytosol)
   Genes: WP_093174831.1

2. Ornithine transaminase, EC 2.6.1.13
   2-Oxoglutarate + L Ornithine → L-Glutamate + L-Glutamate 5-semialdehyde  (cytosol)
   Genes: WP_093167882.1

3. Dihydroxy acid dehydratase  2 3 dihydroxy 3 methylpentanoate
   (R)-2,3-Dihydroxy-3-methylpentanoate → H2O + R 2 Oxo 3 methylpentanoate  (cytosol)

4. Isoleucine dehydrogenase, EC 1.4.1.20, 1.4.1.9
   H2O + L-Isoleucine + NAD+ ⇌ H+ + NADH + Ammonium + R 2 Oxo 3 methylpentanoate  (cytosol)
   Genes: WP_093173726.1

5. Gamma glutamyltransferase, EC 3.4.19, 3.4.19.13
   Reduced glutathione + H2O ⇌ Cys-Gly + L-Glutamate  (extracellular space)
   Genes: WP_093169899.1

6. Imidazolonepropionase, EC 3.5.2, 3.5.2.7
   H2O + 4-Imidazolone-5-propanoate → N-Formimidoyl-L-glutamate  (cytosol)
   Genes: WP_093169587.1

7. 5 deoxyribos 5 ylhomocysteinase, EC 4.4.1.21
   H2O + S-Ribosyl-L-homocysteine → L-Homocysteine + D-Ribose  (cytosol)

8. Tryptophanase  L cysteine, EC 4.4.1.1, 4.4.1.28, 4.4.1.8
   L-Cysteine + H2O → H+ + Hydrogen sulfide + Ammonium + Pyruvate  (cytosol)
   Genes: WP_093171194.1